A KEGG organism pathway
Organism: Companilactobacillus zhachilii (Prokaryotes > Bacteria > Bacilli > Companilactobacillus)
Projected from a reference pathway through KEGG orthologs, so not all of it need apply to this organism.

Reactions
* D-Xylulose <=> D-Xylulose 5-phosphate. ATP + D-Xylulose <=> ADP + D-Xylulose 5-phosphate (R01639, EC 2.7.1.17). Catalysed by xylulokinase: D1B17_00770.
* D-Glucose 1-phosphate => UDP-glucose. UTP + D-Glucose 1-phosphate <=> Diphosphate + UDP-glucose (R00289, EC 2.7.7.9). Catalysed by UTP--glucose-1-phosphate uridylyltransferase: galU (D1B17_09660).
* L-Xylulose <=> L-Xylulose 1-phosphate. ATP + L-Xylulose <=> ADP + L-Xylulose 1-phosphate (R01902, EC 2.7.1.5). Catalysed by rhamnulokinase: D1B17_03495.
* 5-Dehydro-4-deoxy-D-glucuronate <=> (4S)-4,6-Dihydroxy-2,5-dioxohexanoate (R04383, EC 5.3.1.17). Catalysed by 4-deoxy-L-threo-5-hexosulose-uronate ketol-isomerase: D1B17_00705.
* 2-Dehydro-3-deoxy-D-gluconate <=> (4S)-4,6-Dihydroxy-2,5-dioxohexanoate. 2-Dehydro-3-deoxy-D-gluconate + NAD+ <=> (4S)-4,6-Dihydroxy-2,5-dioxohexanoate + NADH + H+ (R01542, EC 1.1.1.127). Catalysed by 2-dehydro-3-deoxy-D-gluconate 5-dehydrogenase: kduD (D1B17_00710).
* D-Ribulose 5-phosphate <=> D-Xylulose 5-phosphate (R01529, EC 5.1.3.1). Catalysed by ribulose-phosphate 3-epimerase: rpe (D1B17_07630).
* D-Ribulose 1-phosphate <=> Glycerone phosphate + Glycolaldehyde (R12696, EC 4.1.2.17). Catalysed by L-fuculose-phosphate aldolase: D1B17_03505.

The pathway described above: Pentose and glucuronate interconversions - Companilactobacillus zhachilii
KEGG pathway lzh00040
Class: Metabolism > Carbohydrate metabolism
